PDK3
Organism: Homo sapiens

Predicted complexes listed under this subunit:
PDK3, PDK4 [hu.MAP3]
PDHA2, PDK3 [hu.MAP2]
PDK1, PDK2, PDK3 [hu.MAP]
PDHA2, PDK1, PDK3 [hu.MAP2]
PDHA2, PDK1, PDK2, PDK3, PDK4 [hu.MAP2]
PDHA2, PDK1, PDK2, PDK3, PDK4, SYT12 [hu.MAP2]